# DSG4
Organism: Canis lupus familiaris

Ligands in cell-cell communication lists:
- DSC1: listed by ConnectomeDB2025; inferred from the human pair; PMID 27298358
- DSC2: listed by ConnectomeDB2025; inferred from the human pair; PMID 27298358
- DSC3: listed by ConnectomeDB2025; inferred from the human pair; PMID 27298358